Organism: Paraburkholderia graminis C4D1M. Proteins placed by automatic annotation (unreviewed entries).

Member: cytochrome-c oxidase (EC 7.1.1.9). Genes: BgramDRAFT_1510 (B1FWZ7), BgramDRAFT_1772 (B1FXS1), BgramDRAFT_2807 (B1G0A3), BgramDRAFT_6616 (B1GB76)
  4 Fe(II)-[cytochrome c] + O2 + 8 H(+)(in) = 4 Fe(III)-[cytochrome c] + 2 H2O + 4 H(+)(out) [RHEA:11436]

Pathway: oxidative phosphorylation (energy metabolism) in Paraburkholderia graminis C4D1M.
